Protein processing in endoplasmic reticulum - Adhaeribacter radiodurans
KEGG pathway add04141
Organism: Adhaeribacter radiodurans (Prokaryotes > Bacteria > Bacteroidota > Adhaeribacter)
The steps and any description are KEGG's general ones. This genome's genes are matched to them by orthology.
Class: Genetic Information Processing > Folding, sorting and degradation

Genes
- htpG (HUW48_06145): molecular chaperone HtpG [K04079]
- HUW48_10535: Hsp20/alpha crystallin family protein [K13993]
- HUW48_20320: Hsp20/alpha crystallin family protein [K13993]
- HUW48_23570: Hsp20/alpha crystallin family protein [K13993]
- HUW48_23575: Hsp20/alpha crystallin family protein [K13993]
- HUW48_24520: Hsp20 family protein [K13993]
